Glycerophospholipid metabolism in Escherichia sp 3 2 53FAA (part 1 of 2)
Subsystem of AGORA2 Escherichia sp 3 2 53FAA, a genome-scale metabolic model of Escherichia sp 3 2 53FAA, version 2.01. It holds 232 reactions and 33 genes.

1. 14-methyl-hexa-decanoyl-ACP[acyl-carrier-protein] transferase, EC 2.3.1.180
   14-methyl-hexa-decanoyl-ACP + CoA ⇌ acyl carrier protein + fa12coa,Anteiso-C17:0 CoA Anteisoheptadecanoyl-CoA  (cytosol)
   Genes: 469598.5.peg.3234 or (469598.5.peg.3236 and 469598.5.peg.3240) or 469598.5.peg.847

2. 2-methylbutanoyl-CoA[acyl-carrier-protein] transferase, EC 2.3.1.180
   2-methylbutanoyl-CoA(4-) + acyl carrier protein ⇌ 2-methylbutanoyl-ACP,2-methylbutyryl-ACP + CoA  (cytosol)
   Genes: 469598.5.peg.3234 or (469598.5.peg.3236 and 469598.5.peg.3240) or 469598.5.peg.847

3. 12-methyl-tetra-decanoyl-ACP[acyl-carrier-protein] transferase, EC 2.3.1.180
   12-methyl-tetra-decanoyl-ACP + CoA ⇌ acyl carrier protein + fa4coa,Anteiso-C15:0 CoA Anteisopentadecanoyl-CoA  (cytosol)
   Genes: 469598.5.peg.3234 or (469598.5.peg.3236 and 469598.5.peg.3240) or 469598.5.peg.847

4. 2-methylpropionyl-CoA[acyl-carrier-protein] transferase, EC 2.3.1.180
   acyl carrier protein + isobutyryl-CoA(4-) ⇌ 2-methylpropionyl-ACP,isobutyryl-ACP + CoA  (cytosol)
   Genes: 469598.5.peg.3234 or (469598.5.peg.3236 and 469598.5.peg.3240) or 469598.5.peg.847

5. 14-methyl-pentadecanoyl-ACP[acyl-carrier-protein] transferase, EC 2.3.1.180
   14-methyl-pentadecanoyl-ACP + CoA ⇌ acyl carrier protein + fa6coa,Iso-C16:0 CoA Isohexadecanoyl-CoA  (cytosol)
   Genes: 469598.5.peg.3234 or (469598.5.peg.3236 and 469598.5.peg.3240) or 469598.5.peg.847

6. 15-methyl-hexa-decanoyl-ACP[acyl-carrier-protein] transferase, EC 2.3.1.180
   15-methyl-hexa-decanoyl-ACP + CoA ⇌ acyl carrier protein + fa11coa, Iso-C17:0 CoA Isoheptadecanoyl-CoA  (cytosol)
   Genes: 469598.5.peg.3234 or (469598.5.peg.3236 and 469598.5.peg.3240) or 469598.5.peg.847

7. 13-methyl-tetra-decanoyl-ACP[acyl-carrier-protein] transferase, EC 2.3.1.180
   13-methyl-tetra-decanoyl-ACP + CoA ⇌ acyl carrier protein + fa3coa,Iso-C15:0 CoA Isopentadecanoyl-CoA  (cytosol)
   Genes: 469598.5.peg.3234 or (469598.5.peg.3236 and 469598.5.peg.3240) or 469598.5.peg.847

8. 12-methyl-tridecanoyl-ACP[acyl-carrier-protein] transferase, EC 2.3.1.180
   12-methyl-tridecanoyl-ACP + CoA ⇌ acyl carrier protein + fa1coa,Iso-C14:0 CoA Isotetradecanoyl-CoA  (cytosol)
   Genes: 469598.5.peg.3234 or (469598.5.peg.3236 and 469598.5.peg.3240) or 469598.5.peg.847

9. 3-methylbutanoyl-CoA[acyl-carrier-protein] transferase, EC 2.3.1.180
   acyl carrier protein + Isovaleryl-CoA ⇌ 3-methylbutanoyl-ACP,isovaleryl-ACP + CoA  (cytosol)
   Genes: 469598.5.peg.3234 or (469598.5.peg.3236 and 469598.5.peg.3240) or 469598.5.peg.847

10. hexadecanoyl-ACP[acyl-carrier-protein] transferase, EC 2.3.1.180
   CoA + Palmitoyl-ACP (n-C16:0ACP) ⇌ acyl carrier protein + Palmitoyl-CoA (n-C16:0CoA)  (cytosol)
   Genes: 469598.5.peg.3234 or (469598.5.peg.3236 and 469598.5.peg.3240) or 469598.5.peg.847

11. stearyl-ACP[acyl-carrier-protein] transferase, EC 2.3.1.180
   CoA + Octadecanoyl-ACP (n-C18:0ACP) ⇌ acyl carrier protein + Stearoyl-CoA (n-C18:0CoA)  (cytosol)
   Genes: 469598.5.peg.3234 or (469598.5.peg.3236 and 469598.5.peg.3240) or 469598.5.peg.847

12. tetradecanoyl-ACP[acyl-carrier-protein] transferase, EC 2.3.1.180
   CoA + Myristoyl-ACP (n-C14:0ACP) ⇌ acyl carrier protein + Tetradecanoyl-CoA (n-C14:0CoA)  (cytosol)
   Genes: 469598.5.peg.3234 or (469598.5.peg.3236 and 469598.5.peg.3240) or 469598.5.peg.847

13. myristoyl-1-acylglycerol-3-phosphate O-acyltransferase, EC 2.3.1.51
   1-tetradecanoyl-sn-glycerol 3-phosphate + Tetradecanoyl-CoA (n-C14:0CoA) → CoA + 1,2-ditetradecanoyl-sn-glycerol 3-phosphate  (cytosol)
   Genes: 469598.5.peg.1197

14. CDP-diacylglycerol synthetase (n-C14:0), EC 2.7.7.41
   CTP + H+ + 1,2-ditetradecanoyl-sn-glycerol 3-phosphate → CDP-1,2-ditetradecanoylglycerol + Diphosphate  (cytosol)
   Genes: 469598.5.peg.2538 or 469598.5.peg.3965

15. CDP-Diacylglycerol pyrophostatase (n-C14:0), EC 3.6.1.26
   CDP-1,2-ditetradecanoylglycerol + H2O → CMP + 2 H+ + 1,2-ditetradecanoyl-sn-glycerol 3-phosphate  (cytosol)
   Genes: 469598.5.peg.4661

16. Phospholipase A1 (phosphatidate, n-C14:0), EC 3.1.1.32
   H2O + 1,2-ditetradecanoyl-sn-glycerol 3-phosphate → 2-tetradecanoyl-sn-glycerol 3-phosphate + tetradecanoate (n-C14:0)  (cytosol)
   Genes: 469598.5.peg.4778

17. Lysophospholipase L2 (2-acylglycerophosphotidate, n-C14:0), EC 3.1.1.5
   2-tetradecanoyl-sn-glycerol 3-phosphate + H2O → Glycerol 3-phosphate + 2 H+ + tetradecanoate (n-C14:0)  (cytosol)
   Genes: 469598.5.peg.4782

18. glycerol-3-phosphate acyltransferase (C12:0), EC 2.3.1.15
   Dodecanoyl-ACP (n-C12:0ACP) + Glycerol 3-phosphate → 1-acyl-sn-glycerol 3-phosphate(2-) + acyl carrier protein  (cytosol)
   Genes: (469598.5.peg.1148 and 469598.5.peg.849) or 469598.5.peg.3325

19. 1-tetradecanoyl-sn-glycerol 3-phosphate O-acyltransferase (n-C12:0), EC 2.3.1.51
   1-acyl-sn-glycerol 3-phosphate(2-) + Dodecanoyl-ACP (n-C12:0ACP) → acyl carrier protein + 1,2-didodecanoyl-sn-glycerol 3-phosphate  (cytosol)
   Genes: 469598.5.peg.1197

20. CDP-diacylglycerol synthetase (n-C12:0), EC 2.7.7.41
   CTP + H+ + 1,2-didodecanoyl-sn-glycerol 3-phosphate → CDP-1,2-didodecanoylglycerol + Diphosphate  (cytosol)
   Genes: 469598.5.peg.2538 or 469598.5.peg.3965

21. CDP-Diacylglycerol pyrophostatase (n-C12:0), EC 3.6.1.26
   CDP-1,2-didodecanoylglycerol + H2O → CMP + 2 H+ + 1,2-didodecanoyl-sn-glycerol 3-phosphate  (cytosol)
   Genes: 469598.5.peg.4661

22. Phospholipase A1 (phosphatidate, n-C12:0), EC 3.1.1.32
   H2O + 1,2-didodecanoyl-sn-glycerol 3-phosphate → 2-dodecanoyl-sn-glycerol 3-phosphate + laurate  (cytosol)
   Genes: 469598.5.peg.4778

23. Lysophospholipase L2 (2-acylglycerophosphotidate, n-C12:0), EC 3.1.1.5
   2-dodecanoyl-sn-glycerol 3-phosphate + H2O → laurate + Glycerol 3-phosphate + 2 H+  (cytosol)
   Genes: 469598.5.peg.4782

24. glycerol-3-phosphate acyltransferase (C14:0), EC 2.3.1.15
   Glycerol 3-phosphate + Myristoyl-ACP (n-C14:0ACP) → 1-tetradecanoyl-sn-glycerol 3-phosphate + acyl carrier protein  (cytosol)
   Genes: (469598.5.peg.1148 and 469598.5.peg.849) or 469598.5.peg.3325

25. 1-tetradecanoyl-sn-glycerol 3-phosphate O-acyltransferase (n-C14:0), EC 2.3.1.51
   1-tetradecanoyl-sn-glycerol 3-phosphate + Myristoyl-ACP (n-C14:0ACP) → acyl carrier protein + 1,2-ditetradecanoyl-sn-glycerol 3-phosphate  (cytosol)
   Genes: 469598.5.peg.1197

26. Phospholipase A2 (phosphatidate, n-C14:0), EC 3.1.1.4
   H2O + 1,2-ditetradecanoyl-sn-glycerol 3-phosphate → 1-tetradecanoyl-sn-glycerol 3-phosphate + H+ + tetradecanoate (n-C14:0)  (cytosol)
   Genes: 469598.5.peg.4778

27. Lysophospholipase L1 (2-acylglycerophosphotidate, n-C14:0), EC 3.1.1.5
   1-tetradecanoyl-sn-glycerol 3-phosphate + H2O → Glycerol 3-phosphate + H+ + tetradecanoate (n-C14:0)  (cytosol)
   Genes: 469598.5.peg.4782

28. glycerol-3-phosphate acyltransferase (C14:1), EC 2.3.1.15
   Glycerol 3-phosphate + cis-tetradec-7-enoyl-[acyl-carrier protein] (n-C14:1) → 1-tetradec-7-enoyl-sn-glycerol 3-phosphate + acyl carrier protein  (cytosol)
   Genes: (469598.5.peg.1148 and 469598.5.peg.849) or 469598.5.peg.3325

29. 1-tetradec-7-enoyl-sn-glycerol 3-phosphate O-acyltransferase (n-C14:1), EC 2.3.1.51
   1-tetradec-7-enoyl-sn-glycerol 3-phosphate + cis-tetradec-7-enoyl-[acyl-carrier protein] (n-C14:1) → acyl carrier protein + 1,2-ditetradec-7-enoyl-sn-glycerol 3-phosphate  (cytosol)
   Genes: 469598.5.peg.1197

30. CDP-diacylglycerol synthetase (n-C14:1), EC 2.7.7.41
   CTP + H+ + 1,2-ditetradec-7-enoyl-sn-glycerol 3-phosphate → CDP-1,2-ditetradec-7-enoylglycerol + Diphosphate  (cytosol)
   Genes: 469598.5.peg.2538 or 469598.5.peg.3965

31. CDP-Diacylglycerol pyrophostatase (n-C14:1), EC 3.6.1.26
   CDP-1,2-ditetradec-7-enoylglycerol + H2O → CMP + 2 H+ + 1,2-ditetradec-7-enoyl-sn-glycerol 3-phosphate  (cytosol)
   Genes: 469598.5.peg.4661

32. Phospholipase A1 (phosphatidate, n-C14:1), EC 3.1.1.32
   H2O + 1,2-ditetradec-7-enoyl-sn-glycerol 3-phosphate → 2-tetradec-7-enoyl-sn-glycerol 3-phosphate + tetradecenoate (n-C14:1)  (cytosol)
   Genes: 469598.5.peg.4778

33. Lysophospholipase L2 (2-acylglycerophosphotidate, n-C14:1), EC 3.1.1.5
   2-tetradec-7-enoyl-sn-glycerol 3-phosphate + H2O → Glycerol 3-phosphate + 2 H+ + tetradecenoate (n-C14:1)  (cytosol)
   Genes: 469598.5.peg.4782

34. glycerol-3-phosphate acyltransferase (C16:0), EC 2.3.1.15
   Glycerol 3-phosphate + Palmitoyl-ACP (n-C16:0ACP) → 1-hexadecanoyl-sn-glycerol 3-phosphate + acyl carrier protein  (cytosol)
   Genes: (469598.5.peg.1148 and 469598.5.peg.849) or 469598.5.peg.3325

35. palmitoyl-1-acylglycerol-3-phosphate O-acyltransferase, EC 2.3.1.51
   1-hexadecanoyl-sn-glycerol 3-phosphate + Palmitoyl-CoA (n-C16:0CoA) → CoA + 1,2-dihexadecanoyl-sn-glycerol 3-phosphate  (cytosol)
   Genes: 469598.5.peg.1197

36. CDP-diacylglycerol synthetase (n-C16:0), EC 2.7.7.41
   CTP + H+ + 1,2-dihexadecanoyl-sn-glycerol 3-phosphate → CDP-1,2-dihexadecanoylglycerol + Diphosphate  (cytosol)
   Genes: 469598.5.peg.2538 or 469598.5.peg.3965

37. CDP-Diacylglycerol pyrophostatase (n-C16:0), EC 3.6.1.26
   CDP-1,2-dihexadecanoylglycerol + H2O → CMP + 2 H+ + 1,2-dihexadecanoyl-sn-glycerol 3-phosphate  (cytosol)
   Genes: 469598.5.peg.4661

38. Phospholipase A1 (phosphatidate, n-C16:0), EC 3.1.1.32
   H2O + 1,2-dihexadecanoyl-sn-glycerol 3-phosphate → 2-hexadecanoyl-sn-glycerol 3-phosphate + Hexadecanoate (n-C16:0)  (cytosol)
   Genes: 469598.5.peg.4778

39. Lysophospholipase L2 (2-acylglycerophosphotidate, n-C16:0), EC 3.1.1.5
   2-hexadecanoyl-sn-glycerol 3-phosphate + H2O → Glycerol 3-phosphate + 2 H+ + Hexadecanoate (n-C16:0)  (cytosol)
   Genes: 469598.5.peg.4782

40. glycerol-3-phosphate acyltransferase (C16:1), EC 2.3.1.15
   Glycerol 3-phosphate + cis-hexadec-9-enoyl-[acyl-carrier protein] (n-C16:1) → 1-hexadec-9-enoyl-sn-glycerol 3-phosphate + acyl carrier protein  (cytosol)
   Genes: (469598.5.peg.1148 and 469598.5.peg.849) or 469598.5.peg.3325

41. 1-hexadec-7-enoyl-sn-glycerol 3-phosphate O-acyltransferase (n-C16:1), EC 2.3.1.51
   1-hexadec-9-enoyl-sn-glycerol 3-phosphate + cis-hexadec-9-enoyl-[acyl-carrier protein] (n-C16:1) → acyl carrier protein + 1,2-dihexadec-9-enoyl-sn-glycerol 3-phosphate  (cytosol)
   Genes: 469598.5.peg.1197

42. CDP-diacylglycerol synthetase (n-C16:1), EC 2.7.7.41
   CTP + H+ + 1,2-dihexadec-9-enoyl-sn-glycerol 3-phosphate → CDP-1,2-dihexadec-9-enoylglycerol + Diphosphate  (cytosol)
   Genes: 469598.5.peg.2538 or 469598.5.peg.3965

43. CDP-Diacylglycerol pyrophostatase (n-C16:1), EC 3.6.1.26
   CDP-1,2-dihexadec-9-enoylglycerol + H2O → CMP + 2 H+ + 1,2-dihexadec-9-enoyl-sn-glycerol 3-phosphate  (cytosol)
   Genes: 469598.5.peg.4661

44. Phospholipase A1 (phosphatidate, n-C16:1), EC 3.1.1.32
   H2O + 1,2-dihexadec-9-enoyl-sn-glycerol 3-phosphate → 2-hexadec-9-enoyl-sn-glycerol 3-phosphate + Hexadecenoate (n-C16:1)  (cytosol)
   Genes: 469598.5.peg.4778

45. Lysophospholipase L2 (2-acylglycerophosphotidate, n-C16:1), EC 3.1.1.5
   2-hexadec-9-enoyl-sn-glycerol 3-phosphate + H2O → Glycerol 3-phosphate + 2 H+ + Hexadecenoate (n-C16:1)  (cytosol)
   Genes: 469598.5.peg.4782

46. glycerol-3-phosphate acyltransferase (C18:0), EC 2.3.1.15
   Glycerol 3-phosphate + Octadecanoyl-ACP (n-C18:0ACP) → 1-octadecanoyl-sn-glycerol 3-phosphate + acyl carrier protein  (cytosol)
   Genes: (469598.5.peg.1148 and 469598.5.peg.849) or 469598.5.peg.3325

47. stearoyl-1-acylglycerol-3-phosphate O-acyltransferase, EC 2.3.1.51
   1-octadecanoyl-sn-glycerol 3-phosphate + Stearoyl-CoA (n-C18:0CoA) → CoA + 1,2-dioctadecanoyl-sn-glycerol 3-phosphate  (cytosol)
   Genes: 469598.5.peg.1197

48. CDP-diacylglycerol synthetase (n-C18:0), EC 2.7.7.41
   CTP + H+ + 1,2-dioctadecanoyl-sn-glycerol 3-phosphate → CDP-1,2-dioctadecanoylglycerol + Diphosphate  (cytosol)
   Genes: 469598.5.peg.2538 or 469598.5.peg.3965

49. CDP-Diacylglycerol pyrophostatase (n-C18:0), EC 3.6.1.26
   CDP-1,2-dioctadecanoylglycerol + H2O → CMP + 2 H+ + 1,2-dioctadecanoyl-sn-glycerol 3-phosphate  (cytosol)
   Genes: 469598.5.peg.4661

50. Phospholipase A1 (phosphatidate, n-C18:0), EC 3.1.1.32
   H2O + 1,2-dioctadecanoyl-sn-glycerol 3-phosphate → 2-octadecanoyl-sn-glycerol 3-phosphate + octadecanoate (n-C18:0)  (cytosol)
   Genes: 469598.5.peg.4778

51. Lysophospholipase L2 (2-acylglycerophosphotidate, n-C18:0), EC 3.1.1.5
   2-octadecanoyl-sn-glycerol 3-phosphate + H2O → Glycerol 3-phosphate + 2 H+ + octadecanoate (n-C18:0)  (cytosol)
   Genes: 469598.5.peg.4782

52. glycerol-3-phosphate acyltransferase (C18:1), EC 2.3.1.15
   Glycerol 3-phosphate + cis-octadec-11-enoyl-[acyl-carrier protein] (n-C18:1) → 1-octadec-11-enoyl-sn-glycerol 3-phosphate + acyl carrier protein  (cytosol)
   Genes: (469598.5.peg.1148 and 469598.5.peg.849) or 469598.5.peg.3325

53. 1-octadec-7-enoyl-sn-glycerol 3-phosphate O-acyltransferase (n-C18:1), EC 2.3.1.51
   1-octadec-11-enoyl-sn-glycerol 3-phosphate + cis-octadec-11-enoyl-[acyl-carrier protein] (n-C18:1) → acyl carrier protein + 1,2-dioctadec-11-enoyl-sn-glycerol 3-phosphate  (cytosol)
   Genes: 469598.5.peg.1197

54. CDP-diacylglycerol synthetase (n-C18:1), EC 2.7.7.41
   CTP + H+ + 1,2-dioctadec-11-enoyl-sn-glycerol 3-phosphate → CDP-1,2-dioctadec-11-enoylglycerol + Diphosphate  (cytosol)
   Genes: 469598.5.peg.2538 or 469598.5.peg.3965

55. CDP-Diacylglycerol pyrophostatase (n-C18:1), EC 3.6.1.26
   CDP-1,2-dioctadec-11-enoylglycerol + H2O → CMP + 2 H+ + 1,2-dioctadec-11-enoyl-sn-glycerol 3-phosphate  (cytosol)
   Genes: 469598.5.peg.4661

56. Phospholipase A1 (phosphatidate, n-C18:1), EC 3.1.1.32
   H2O + 1,2-dioctadec-11-enoyl-sn-glycerol 3-phosphate → 2-octadec-11-enoyl-sn-glycerol 3-phosphate + octadecenoate (n-C18:1)  (cytosol)
   Genes: 469598.5.peg.4778

57. Lysophospholipase L2 (2-acylglycerophosphotidate, n-C18:1), EC 3.1.1.5
   2-octadec-11-enoyl-sn-glycerol 3-phosphate + H2O → Glycerol 3-phosphate + 2 H+ + octadecenoate (n-C18:1)  (cytosol)
   Genes: 469598.5.peg.4782

58. anteisopentadecanoyl-glycerol-3-phosphate O-acyltransferase, EC 2.3.1.15
   fa4coa,Anteiso-C15:0 CoA Anteisopentadecanoyl-CoA + Glycerol 3-phosphate + H+ → 1-anteisopentadecanoyl-sn-glycerol 3-phosphate (12-methyl-tetradecanoyl, anteiso-C15) + CoA  (cytosol)
   Genes: (469598.5.peg.1148 and 469598.5.peg.849) or 469598.5.peg.3325

59. anteisopentadecanoyl-1-acylglycerol-3-phosphate O-acyltransferase, EC 2.3.1.51
   1-anteisopentadecanoyl-sn-glycerol 3-phosphate (12-methyl-tetradecanoyl, anteiso-C15) + fa4coa,Anteiso-C15:0 CoA Anteisopentadecanoyl-CoA → CoA + H+ + 1,2-dianteisopentadecanoyl-sn-glycerol 3-phosphate (12-methyl-tetradecanoyl, anteiso-C15)  (cytosol)
   Genes: 469598.5.peg.1197

60. anteisopentadecanoyl-phosphatidate cytidylyltransferase, EC 2.7.7.41
   CTP + H+ + 1,2-dianteisopentadecanoyl-sn-glycerol 3-phosphate (12-methyl-tetradecanoyl, anteiso-C15) → CDP-1,2-dianteisopentadecanoylglycerol (12-methyl-tetradecanoyl, anteiso-C15) + Diphosphate  (cytosol)
   Genes: 469598.5.peg.2538 or 469598.5.peg.3965

61. anteisopentadecanoyl-CDPdiacylglycerolsn-glycerol-3-phosphate 3-phosphatidyltransferase, EC 2.7.8.5
   CDP-1,2-dianteisopentadecanoylglycerol (12-methyl-tetradecanoyl, anteiso-C15) + Glycerol 3-phosphate → CMP + H+ + Phosphatidylglycerophosphate (12-methyl-tetradecanoyl, anteiso-C15)  (cytosol)
   Genes: 469598.5.peg.2179 or 469598.5.peg.2537

62. anteisopentadecanoyl-Phosphatidylglycerophosphate phosphohydrolase, EC 3.1.3.27
   H2O + Phosphatidylglycerophosphate (12-methyl-tetradecanoyl, anteiso-C15) → Phosphatidylglycerol (12-methyl-tetradecanoyl, anteiso-C15) + phosphate  (cytosol)
   Genes: 469598.5.peg.2450 or 469598.5.peg.562

63. anteisopentadecanoyl-cardiolipin synthase, EC 2.7.8.-
   2 Phosphatidylglycerol (12-methyl-tetradecanoyl, anteiso-C15) ⇌ cardiolipin (12-methyl-tetradecanoyl, anteiso-C15) + Glycerol  (cytosol)
   Genes: 469598.5.peg.231 or 469598.5.peg.2373

64. myristoyl-cardiolipin synthase, EC 2.7.8.-
   2 Phosphatidylglycerol (ditetradecanoyl, n-C14:0) ⇌ cardiolipin (tetratetradecanoyl, n-C14:0) + Glycerol  (cytosol)
   Genes: 469598.5.peg.231 or 469598.5.peg.2373

65. palmitoyl-cardiolipin synthase, EC 2.7.8.-
   2 Phosphatidylglycerol (dihexadecanoyl, n-C16:0) ⇌ cardiolipin (tetrahexadecanoyl, n-C16:0) + Glycerol  (cytosol)
   Genes: 469598.5.peg.231 or 469598.5.peg.2373

66. stearoyl-cardiolipin synthase, EC 2.7.8.-
   2 Phosphatidylglycerol (dioctadecanoyl, n-C18:0) ⇌ cardiolipin (tetraoctadecanoyl, n-C18:0) + Glycerol  (cytosol)
   Genes: 469598.5.peg.231 or 469598.5.peg.2373

67. anteisoheptadecanoyl-cardiolipin synthase, EC 2.7.8.-
   2 Phosphatidylglycerol (14-methyl-hexadecanoyl, anteiso-C17) ⇌ cardiolipin (14-methyl-hexadecanoyl, anteiso-C17) + Glycerol  (cytosol)
   Genes: 469598.5.peg.231 or 469598.5.peg.2373

68. isotetradecanoyl-cardiolipin synthase, EC 2.7.8.-
   2 Phosphatidylglycerol (12-methyltridecanoyl, iso-C14) ⇌ cardiolipin (12-methyl-tridecanoyl, iso-C14) + Glycerol  (cytosol)
   Genes: 469598.5.peg.231 or 469598.5.peg.2373

69. isopentadecanoyl-cardiolipin synthase, EC 2.7.8.-
   2 Phosphatidylglycerol (13-methyltetradecanoyl, iso-C15) ⇌ cardiolipin (13-methyl-tetradecanoyl, iso-C15) + Glycerol  (cytosol)
   Genes: 469598.5.peg.231 or 469598.5.peg.2373

70. isohexadecanoyl-cardiolipin synthase, EC 2.7.8.-
   2 Phosphatidylglycerol (14-methylpentadecanoyl, iso-C16) ⇌ cardiolipin (14-methyl-pentadecanoyl, iso-C16) + Glycerol  (cytosol)
   Genes: 469598.5.peg.231 or 469598.5.peg.2373

71. isoheptadecanoyl-cardiolipin synthase, EC 2.7.8.-
   2 Phosphatidylglycerol (15-methyl-hexadecanoyl, iso-C17) ⇌ cardiolipin (15-methyl-hexadecanoyl, iso-C17) + Glycerol  (cytosol)
   Genes: 469598.5.peg.231 or 469598.5.peg.2373

72. Glycerol dehydrogenase, EC 1.1.1.6
   Glycerol + NAD+ → glycerone + H+ + NADH  (cytosol)
   Genes: 469598.5.peg.402 or 469598.5.peg.4695

73. Glycerol Kinase, EC 2.7.1.30
   ATP + Glycerol → ADP + Glycerol 3-phosphate + H+  (cytosol)
   Genes: 469598.5.peg.4669

74. anteisoheptadecanoyl-glycerol-3-phosphate O-acyltransferase, EC 2.3.1.15
   fa12coa,Anteiso-C17:0 CoA Anteisoheptadecanoyl-CoA + Glycerol 3-phosphate → 1-anteisoheptadecanoyl-sn-glycerol 3-phosphate (14-methyl-hexadecanoyl, anteiso-C17) + CoA  (cytosol)
   Genes: (469598.5.peg.1148 and 469598.5.peg.849) or 469598.5.peg.3325

75. anteisoheptadecanoyl-1-acylglycerol-3-phosphate O-acyltransferase, EC 2.3.1.51
   1-anteisoheptadecanoyl-sn-glycerol 3-phosphate (14-methyl-hexadecanoyl, anteiso-C17) + fa12coa,Anteiso-C17:0 CoA Anteisoheptadecanoyl-CoA → CoA + 1,2-dianteisoheptadecanoyl-sn-glycerol 3-phosphate (14-methyl-hexadecanoyl, anteiso-C17)  (cytosol)
   Genes: 469598.5.peg.1197

76. anteisoheptadecanoyl-phosphatidate cytidylyltransferase, EC 2.7.7.41
   CTP + H+ + 1,2-dianteisoheptadecanoyl-sn-glycerol 3-phosphate (14-methyl-hexadecanoyl, anteiso-C17) → CDP-1,2-dianteisoheptadecanoylglycerol (14-methyl-hexadecanoyl, anteiso-C17) + Diphosphate  (cytosol)
   Genes: 469598.5.peg.2538 or 469598.5.peg.3965

77. anteisoheptadecanoyl-CDPdiacylglycerolsn-glycerol-3-phosphate 3-phosphatidyltransferase, EC 2.7.8.5
   CDP-1,2-dianteisoheptadecanoylglycerol (14-methyl-hexadecanoyl, anteiso-C17) + Glycerol 3-phosphate → CMP + H+ + Phosphatidylglycerophosphate (14-methyl-hexadecanoyl, anteiso-C17)  (cytosol)
   Genes: 469598.5.peg.2179 or 469598.5.peg.2537

78. anteisoheptadecanoyl-Phosphatidylglycerophosphate phosphohydrolase, EC 3.1.3.27
   H2O + Phosphatidylglycerophosphate (14-methyl-hexadecanoyl, anteiso-C17) → Phosphatidylglycerol (14-methyl-hexadecanoyl, anteiso-C17) + phosphate  (cytosol)
   Genes: 469598.5.peg.2450 or 469598.5.peg.562

79. anteisoheptadecanoyl-CDPdiacylglycerol-serine O-phosphatidyltransferase, EC 2.7.8.8
   CDP-1,2-dianteisoheptadecanoylglycerol (14-methyl-hexadecanoyl, anteiso-C17) + L-serine → CMP + H+ + Phosphatidylserine (14-methyl-hexadecanoyl, anteiso-C17)  (cytosol)
   Genes: 469598.5.peg.3198

80. anteisoheptadecanoyl-phosphatidylserine decarboxylase, EC 4.1.1.65
   H+ + Phosphatidylserine (14-methyl-hexadecanoyl, anteiso-C17) → CO2 + Phosphatidylethanolamine (14-methyl-hexadecanoyl, anteiso-C17)  (cytosol)
   Genes: 469598.5.peg.3435

81. isotetradecanoyl-glycerol-3-phosphate O-acyltransferase, EC 2.3.1.15
   Glycerol 3-phosphate + H+ + fa1coa,Iso-C14:0 CoA Isotetradecanoyl-CoA → 1-isotetradecanoyl-sn-glycerol 3-phosphate (12-methyl-tridecanoyl, iso-C14) + CoA  (cytosol)
   Genes: (469598.5.peg.1148 and 469598.5.peg.849) or 469598.5.peg.3325

82. isotetradecanoyl-1-acylglycerol-3-phosphate O-acyltransferase, EC 2.3.1.51
   1-isotetradecanoyl-sn-glycerol 3-phosphate (12-methyl-tridecanoyl, iso-C14) + fa1coa,Iso-C14:0 CoA Isotetradecanoyl-CoA → CoA + H+ + 1,2-diisotetradecanoyl-sn-glycerol 3-phosphate (12-methyl-tridecanoyl, iso-C14)  (cytosol)
   Genes: 469598.5.peg.1197

83. isotetradecanoyl-phosphatidate cytidylyltransferase, EC 2.7.7.41
   CTP + H+ + 1,2-diisotetradecanoyl-sn-glycerol 3-phosphate (12-methyl-tridecanoyl, iso-C14) → CDP-1,2-diisotetradecanoylglycerol (12-methyl-tridecanoyl, iso-C14) + Diphosphate  (cytosol)
   Genes: 469598.5.peg.2538 or 469598.5.peg.3965

84. isotetradecanoyl-CDPdiacylglycerolsn-glycerol-3-phosphate 3-phosphatidyltransferase, EC 2.7.8.5
   CDP-1,2-diisotetradecanoylglycerol (12-methyl-tridecanoyl, iso-C14) + Glycerol 3-phosphate → CMP + H+ + Phosphatidylglycerophosphate (12-methyltridecanoyl, iso-C14)  (cytosol)
   Genes: 469598.5.peg.2179 or 469598.5.peg.2537

85. isotetradecanoyl-Phosphatidylglycerophosphate phosphohydrolase, EC 3.1.3.27
   H2O + Phosphatidylglycerophosphate (12-methyltridecanoyl, iso-C14) → Phosphatidylglycerol (12-methyltridecanoyl, iso-C14) + phosphate  (cytosol)
   Genes: 469598.5.peg.2450 or 469598.5.peg.562

86. isotetradecanoyl-CDPdiacylglycerol-serine O-phosphatidyltransferase, EC 2.7.8.8
   CDP-1,2-diisotetradecanoylglycerol (12-methyl-tridecanoyl, iso-C14) + L-serine → CMP + H+ + Phosphatidylserine (12-methyl-tridecanoyl, iso-C14)  (cytosol)
   Genes: 469598.5.peg.3198

87. isotetradecanoyl-phosphatidylserine decarboxylase, EC 4.1.1.65
   H+ + Phosphatidylserine (12-methyl-tridecanoyl, iso-C14) → CO2 + Phosphatidylethanolamine (12-methyl-tridecanoyl, iso-C14)  (cytosol)
   Genes: 469598.5.peg.3435

88. isopentadecanoyl-glycerol-3-phosphate O-acyltransferase, EC 2.3.1.15
   Glycerol 3-phosphate + H+ + fa3coa,Iso-C15:0 CoA Isopentadecanoyl-CoA → 1-isopentadecanoyl-sn-glycerol 3-phosphate (13-methyl-tetradecanoyl, iso-C15) + CoA  (cytosol)
   Genes: (469598.5.peg.1148 and 469598.5.peg.849) or 469598.5.peg.3325

89. isopentadecanoyl-1-acylglycerol-3-phosphate O-acyltransferase, EC 2.3.1.51
   1-isopentadecanoyl-sn-glycerol 3-phosphate (13-methyl-tetradecanoyl, iso-C15) + fa3coa,Iso-C15:0 CoA Isopentadecanoyl-CoA → CoA + H+ + 1,2-diisopentadecanoyl-sn-glycerol 3-phosphate (13-methyl-tetradecanoyl, iso-C15)  (cytosol)
   Genes: 469598.5.peg.1197

90. isopentadecanoyl-phosphatidate cytidylyltransferase, EC 2.7.7.41
   CTP + H+ + 1,2-diisopentadecanoyl-sn-glycerol 3-phosphate (13-methyl-tetradecanoyl, iso-C15) → CDP-1,2-diisopentadecanoylglycerol (13-methyl-tetradecanoyl, iso-C15) + Diphosphate  (cytosol)
   Genes: 469598.5.peg.2538 or 469598.5.peg.3965

91. isopentadecanoyl-CDPdiacylglycerolsn-glycerol-3-phosphate 3-phosphatidyltransferase, EC 2.7.8.5
   CDP-1,2-diisopentadecanoylglycerol (13-methyl-tetradecanoyl, iso-C15) + Glycerol 3-phosphate → CMP + H+ + Phosphatidylglycerophosphate (13-methyltetradecanoyl, iso-C15)  (cytosol)
   Genes: 469598.5.peg.2179 or 469598.5.peg.2537

92. isopentadecanoyl-Phosphatidylglycerophosphate phosphohydrolase, EC 3.1.3.27
   H2O + Phosphatidylglycerophosphate (13-methyltetradecanoyl, iso-C15) → Phosphatidylglycerol (13-methyltetradecanoyl, iso-C15) + phosphate  (cytosol)
   Genes: 469598.5.peg.2450 or 469598.5.peg.562

93. isopentadecanoyl-CDPdiacylglycerol-serine O-phosphatidyltransferase, EC 2.7.8.8
   CDP-1,2-diisopentadecanoylglycerol (13-methyl-tetradecanoyl, iso-C15) + L-serine → CMP + H+ + Phosphatidylserine (13-methyl-tetradecanoyl, iso-C15)  (cytosol)
   Genes: 469598.5.peg.3198

94. isopentadecanoyl-phosphatidylserine decarboxylase, EC 4.1.1.65
   H+ + Phosphatidylserine (13-methyl-tetradecanoyl, iso-C15) → CO2 + Phosphatidylethanolamine (13-methyl-tetradecanoyl, iso-C15)  (cytosol)
   Genes: 469598.5.peg.3435

95. isohexadecanoyl-glycerol-3-phosphate O-acyltransferase, EC 2.3.1.15
   Glycerol 3-phosphate + H+ + fa6coa,Iso-C16:0 CoA Isohexadecanoyl-CoA → 1-isohexadecanoyl-sn-glycerol 3-phosphate (14-methyl-pentadecanoyl, iso-C16) + CoA  (cytosol)
   Genes: (469598.5.peg.1148 and 469598.5.peg.849) or 469598.5.peg.3325

96. isohexadecanoyl-1-acylglycerol-3-phosphate O-acyltransferase, EC 2.3.1.51
   1-isohexadecanoyl-sn-glycerol 3-phosphate (14-methyl-pentadecanoyl, iso-C16) + fa6coa,Iso-C16:0 CoA Isohexadecanoyl-CoA → CoA + H+ + 1,2-diisohexadecanoyl-sn-glycerol 3-phosphate (14-methyl-pentadecanoyl, iso-C16)  (cytosol)
   Genes: 469598.5.peg.1197

97. isohexadecanoyl-phosphatidate cytidylyltransferase, EC 2.7.7.41
   CTP + H+ + 1,2-diisohexadecanoyl-sn-glycerol 3-phosphate (14-methyl-pentadecanoyl, iso-C16) → CDP-1,2-diisohexadecanoylglycerol (14-methyl-pentadecanoyl, iso-C16) + Diphosphate  (cytosol)
   Genes: 469598.5.peg.2538 or 469598.5.peg.3965

98. isohexadecanoyl-CDPdiacylglycerolsn-glycerol-3-phosphate 3-phosphatidyltransferase, EC 2.7.8.5
   CDP-1,2-diisohexadecanoylglycerol (14-methyl-pentadecanoyl, iso-C16) + Glycerol 3-phosphate → CMP + H+ + Phosphatidylglycerophosphate (14-methylpentadecanoyl, iso-C16)  (cytosol)
   Genes: 469598.5.peg.2179 or 469598.5.peg.2537

99. isohexadecanoyl-Phosphatidylglycerophosphate phosphohydrolase, EC 3.1.3.27
   H2O + Phosphatidylglycerophosphate (14-methylpentadecanoyl, iso-C16) → Phosphatidylglycerol (14-methylpentadecanoyl, iso-C16) + phosphate  (cytosol)
   Genes: 469598.5.peg.2450 or 469598.5.peg.562

100. isohexadecanoyl-CDPdiacylglycerol-serine O-phosphatidyltransferase, EC 2.7.8.8
   CDP-1,2-diisohexadecanoylglycerol (14-methyl-pentadecanoyl, iso-C16) + L-serine → CMP + H+ + Phosphatidylserine (14-methyl-pentadecanoyl, iso-C16)  (cytosol)
   Genes: 469598.5.peg.3198

101. isohexadecanoyl-phosphatidylserine decarboxylase, EC 4.1.1.65
   H+ + Phosphatidylserine (14-methyl-pentadecanoyl, iso-C16) → CO2 + Phosphatidylethanolamine (14-methyl-pentadecanoyl, iso-C16)  (cytosol)
   Genes: 469598.5.peg.3435

102. isoheptadecanoyl-glycerol-3-phosphate O-acyltransferase, EC 2.3.1.15
   Glycerol 3-phosphate + fa11coa, Iso-C17:0 CoA Isoheptadecanoyl-CoA → 1-isoheptadecanoyl-sn-glycerol 3-phosphate (15-methyl-hexadecanoyl, iso-C17) + CoA  (cytosol)
   Genes: (469598.5.peg.1148 and 469598.5.peg.849) or 469598.5.peg.3325

103. isoheptadecanoyl-1-acylglycerol-3-phosphate O-acyltransferase, EC 2.3.1.51
   1-isoheptadecanoyl-sn-glycerol 3-phosphate (15-methyl-hexadecanoyl, iso-C17) + fa11coa, Iso-C17:0 CoA Isoheptadecanoyl-CoA → CoA + 1,2-diisoheptadecanoyl-sn-glycerol 3-phosphate (15-methyl-hexadecanoyl, iso-C17)  (cytosol)
   Genes: 469598.5.peg.1197

104. isoheptadecanoyl-phosphatidate cytidylyltransferase, EC 2.7.7.41
   CTP + H+ + 1,2-diisoheptadecanoyl-sn-glycerol 3-phosphate (15-methyl-hexadecanoyl, iso-C17) → CDP-1,2-diisoheptadecanoylglycerol (15-methyl-hexadecanoyl, iso-C17) + Diphosphate  (cytosol)
   Genes: 469598.5.peg.2538 or 469598.5.peg.3965

105. isoheptadecanoyl-CDPdiacylglycerolsn-glycerol-3-phosphate 3-phosphatidyltransferase, EC 2.7.8.5
   CDP-1,2-diisoheptadecanoylglycerol (15-methyl-hexadecanoyl, iso-C17) + Glycerol 3-phosphate → CMP + H+ + Phosphatidylglycerophosphate (15-methyl-hexadecanoyl, iso-C17)  (cytosol)
   Genes: 469598.5.peg.2179 or 469598.5.peg.2537

106. isoheptadecanoyl-Phosphatidylglycerophosphate phosphohydrolase, EC 3.1.3.27
   H2O + Phosphatidylglycerophosphate (15-methyl-hexadecanoyl, iso-C17) → Phosphatidylglycerol (15-methyl-hexadecanoyl, iso-C17) + phosphate  (cytosol)
   Genes: 469598.5.peg.2450 or 469598.5.peg.562

107. isoheptadecanoyl-CDPdiacylglycerol-serine O-phosphatidyltransferase, EC 2.7.8.8
   CDP-1,2-diisoheptadecanoylglycerol (15-methyl-hexadecanoyl, iso-C17) + L-serine → CMP + H+ + Phosphatidylserine (15-methyl-hexadecanoyl, iso-C17)  (cytosol)
   Genes: 469598.5.peg.3198

108. isoheptadecanoyl-phosphatidylserine decarboxylase, EC 4.1.1.65
   H+ + Phosphatidylserine (15-methyl-hexadecanoyl, iso-C17) → CO2 + Phosphatidylethanolamine (15-methyl-hexadecanoyl, iso-C17)  (cytosol)
   Genes: 469598.5.peg.3435

109. Glycerol-3-Phosphate Dehydrogenase (NAD), EC 1.1.1.94
   Glycerol 3-phosphate + NAD+ ⇌ Dihydroxyacetone phosphate + H+ + NADH  (cytosol)
   Genes: 469598.5.peg.4413

110. Alkaline Phosphatase, EC 3.1.3.1
   Dihydroxyacetone phosphate + H2O → glycerone + phosphate  (cytosol)
   Genes: 469598.5.peg.601